L-lysine degradation via saccharopine pathway in Sylvietta virens

Class: Amino-acid degradation. Proteins placed by automatic annotation (unreviewed entries).

Sub-pathway: glutaryl-CoA from L-lysine
Step 1 of 6: saccharopine dehydrogenase (NADP(+), L-lysine-forming) (EC 1.5.1.8); saccharopine dehydrogenase (NAD(+), L-glutamate-forming) (EC 1.5.1.9). Genes: Aass (SYLVIR_R12553, A0A7L0KU31)
  L-saccharopine + NADP(+) + H2O = L-lysine + 2-oxoglutarate + NADPH + H(+) [RHEA:19373]
  L-saccharopine + NAD(+) + H2O = (S)-2-amino-6-oxohexanoate + L-glutamate + NADH + H(+) [RHEA:24520]

Not placed at a step:
Other members. Genes: Dlst (SYLVIR_R13474, A0A7L0KNB4)
